Organism: Massilia cellulosiltytica. Proteins placed by automatic annotation (unreviewed entries).

Sub-pathway: iminoaspartate from L-aspartate (oxidase route)
Step 1 of 1: L-aspartate oxidase (EC 1.4.3.16). Genes: nadB (GPY61_26575, A0A7X3G4C8)
  L-aspartate + O2 = iminosuccinate + H2O2 [RHEA:25876]

Sub-pathway: nicotinate D-ribonucleotide from nicotinate
Step 1 of 1: nicotinate phosphoribosyltransferase (EC 6.3.4.21). Genes: GPY61_11885 (A0A7X3FZ72), pncB (GPY61_05395, A0A7X3K639)
  5-phospho-alpha-D-ribose 1-diphosphate + nicotinate + ATP + H2O = nicotinate beta-D-ribonucleotide + ADP + phosphate + diphosphate [RHEA:36163]

Sub-pathway: quinolinate from L-kynurenine
Step 2 of 3: kynureninase (EC 3.7.1.3). Genes: kynU (GPY61_23125, A0A7X3G376)
  L-kynurenine + H2O = anthranilate + L-alanine + H(+) [RHEA:16813]
  3-hydroxy-L-kynurenine + H2O = 3-hydroxyanthranilate + L-alanine + H(+) [RHEA:25143]

Sub-pathway: quinolinate from iminoaspartate
Step 1 of 1: quinolinate synthase (EC 2.5.1.72). Genes: nadA (GPY61_26600, A0A7X3KAK7)
  iminosuccinate + dihydroxyacetone phosphate = quinolinate + phosphate + 2 H2O + H(+) [RHEA:25888]

Sub-pathway: nicotinate D-ribonucleotide from quinolinate
Step 1 of 1: nicotinate-nucleotide diphosphorylase (carboxylating) (EC 2.4.2.19). Genes: GPY61_26595 (A0A7X3K9X4)
  nicotinate beta-D-ribonucleotide + CO2 + diphosphate = quinolinate + 5-phospho-alpha-D-ribose 1-diphosphate + 2 H(+) [RHEA:12733]

Sub-pathway: deamido-NAD(+) from nicotinate D-ribonucleotide
Step 1 of 1: nicotinate-nucleotide adenylyltransferase (EC 2.7.7.18). Genes: nadD (GPY61_14330, A0A7X3FZW8)
  nicotinate beta-D-ribonucleotide + ATP + H(+) = deamido-NAD(+) + diphosphate [RHEA:22860]

Sub-pathway: NAD(+) from deamido-NAD(+) (L-Gln route)
Step 1 of 1: NAD(+) synthase (glutamine-hydrolyzing) (EC 6.3.5.1). Genes: nadE (GPY61_10815, A0A7X3K6Z9)
  deamido-NAD(+) + L-glutamine + ATP + H2O = L-glutamate + AMP + diphosphate + NAD(+) + H(+) [RHEA:24384]

Pathway: NAD(+) biosynthesis (cofactor biosynthesis) in Massilia cellulosiltytica.
